DNA replication in Aeromonas simiae

Class: Genetic information processing. Proteins placed by automatic annotation (unreviewed entries).

Member: ribonucleoside-diphosphate reductase (EC 1.17.4.1). Genes: nrdA (FE240_08575, A0A5J6WUD4)
  a 2'-deoxyribonucleoside 5'-diphosphate + [thioredoxin]-disulfide + H2O = a ribonucleoside 5'-diphosphate + [thioredoxin]-dithiol [RHEA:23252]
Other members. Genes: nrdB (FE240_08580, A0A5J6WVC2)
